Organism: Ligilactobacillus pobuzihii. Proteins placed by automatic annotation (unreviewed entries).

Sub-pathway: S-adenosyl-L-methionine from L-methionine
Step 1 of 1: methionine adenosyltransferase (EC 2.5.1.6). Genes: metK (IV66_GL000722, A0A0R2L461)
  L-methionine + ATP + H2O = S-adenosyl-L-methionine + phosphate + diphosphate [RHEA:21080]

Pathway: S-adenosyl-L-methionine biosynthesis (amino-acid biosynthesis) in Ligilactobacillus pobuzihii.
